Glutathione metabolism in Paenibacillus tyrphae

Class: Sulfur metabolism. Proteins placed by automatic annotation (unreviewed entries).

Member: gamma-glutamyltransferase (EC 2.3.2.2); glutathione gamma-glutamate hydrolase (EC 3.4.19.13). Genes: ET33_00225 (A0A081PB16)
  an N-terminal (5-L-glutamyl)-[peptide] + an alpha-amino acid = 5-L-glutamyl amino acid + an N-terminal L-alpha-aminoacyl-[peptide] [RHEA:23904]
  glutathione + H2O = L-cysteinylglycine + L-glutamate [RHEA:28807]
  an S-substituted glutathione + H2O = an S-substituted L-cysteinylglycine + L-glutamate [RHEA:59468]
